Pathway: Glutathione metabolism - Enterobacter lignolyticus SCF1
KEGG pathway esc00480
Organism: Enterobacter lignolyticus SCF1 (Prokaryotes > Bacteria > Enterobacteria > Pluralibacter)
The steps and any description are KEGG's general ones. This genome's genes are matched to them by orthology.
Class: Metabolism > Metabolism of other amino acids

Glutathione biosynthesis, glutamate => glutathione (module M00118, complete in this genome)
(1) L-Glutamate => gamma-L-Glutamyl-L-cysteine. ATP + L-Glutamate + L-Cysteine <=> ADP + Orthophosphate + gamma-L-Glutamyl-L-cysteine (R00894, EC 6.3.2.2). Catalysed by glutamate---cysteine ligase: Entcl_1035.
(2) gamma-L-Glutamyl-L-cysteine => Glutathione. ATP + gamma-L-Glutamyl-L-cysteine + Glycine <=> ADP + Orthophosphate + Glutathione (R00497, EC 6.3.2.3). Catalysed by glutathione synthase: Entcl_0809.

Further reactions
* 5-Oxoproline => L-Glutamate. ATP + 5-Oxoproline + 2 H2O <=> ADP + Orthophosphate + L-Glutamate (R00251, EC 3.5.2.9). Catalysed by 5-oxoprolinase (ATP-hydrolysing) subunit A: Entcl_3111; 5-oxoprolinase (ATP-hydrolysing) subunit B: Entcl_3113; 5-oxoprolinase (ATP-hydrolysing) subunit C: Entcl_3112.
* NADPH + Glutathione disulfide => NADP+ + Glutathione. 2 Glutathione + NADP+ <=> Glutathione disulfide + NADPH + H+ (R00115, EC 1.8.1.7). Catalysed by glutathione reductase (NADPH): Entcl_0232.
* Glutathione => Glutathione disulfide. Hydrogen peroxide + 2 Glutathione <=> Glutathione disulfide + 2 H2O (R00274, EC 1.11.1.9). Catalysed by glutathione peroxidase: Entcl_2097, Entcl_2561.
* Glutathione => Cys-Gly + L-Glutamate. Glutathione + H2O <=> Cys-Gly + L-Glutamate (R00494, EC 3.4.19.13). Catalysed by gamma-glutamyltranspeptidase / glutathione hydrolase: Entcl_0299.
* Cys-Gly => Glycine + L-Cysteine. Cys-Gly + H2O <=> L-Cysteine + Glycine (R00899, EC 3.4.11.1, 3.4.11.2, 3.4.11.23, 3.4.13.-). Catalysed by leucyl aminopeptidase: Entcl_1278, Entcl_3890; aminopeptidase N: Entcl_2853; dipeptidase D: Entcl_3481; PepB aminopeptidase: Entcl_1226.
* Glutathione + L-Amino acid => (5-L-Glutamyl)-L-amino acid + Cys-Gly. Glutathione + L-Amino acid <=> Cys-Gly + (5-L-Glutamyl)-L-amino acid (R01262, EC 2.3.2.2). Catalysed by gamma-glutamyltranspeptidase / glutathione hydrolase: Entcl_0299.
* Spermidine + Glutathione => Glutathionylspermidine. ATP + Glutathione + Spermidine <=> ADP + Orthophosphate + Glutathionylspermidine (R01917, EC 6.3.1.8). Catalysed by glutathionylspermidine amidase/synthetase: Entcl_0756.
* Glutathionylspermidine => Spermidine + Glutathione. Glutathionylspermidine + H2O <=> Glutathione + Spermidine (R01918, EC 3.5.1.78). Catalysed by glutathionylspermidine amidase/synthetase: Entcl_0756.
* RX + Glutathione => R-S-Glutathione. RX + Glutathione <=> Halide + R-S-Glutathione (R03522, EC 2.5.1.18). Catalysed by glutathione S-transferase: Entcl_1423, Entcl_2195, Entcl_2977.
* R-S-Glutathione => R-S-Cysteinylglycine + L-Glutamate. R-S-Glutathione + H2O <=> R-S-Cysteinylglycine + L-Glutamate (R03916, EC 2.3.2.2). Catalysed by gamma-glutamyltranspeptidase / glutathione hydrolase: Entcl_0299.
* R-S-Cysteinylglycine => S-Substituted L-cysteine + Glycine. R-S-Cysteinylglycine + H2O <=> S-Substituted L-cysteine + Glycine (R04951, EC 3.4.11.1, 3.4.11.2, 3.4.11.23, 3.4.13.-). Catalysed by leucyl aminopeptidase: Entcl_1278, Entcl_3890; aminopeptidase N: Entcl_2853; dipeptidase D: Entcl_3481; PepB aminopeptidase: Entcl_1226.
* Glutathione <=> Cys-Gly + 5-Oxoproline (R11861, EC 4.3.2.7). Catalysed by glutathione-specific gamma-glutamylcyclotransferase: Entcl_2051.
* NADP+ => NADPH. Isocitrate + NADP+ <=> 2-Oxoglutarate + CO2 + NADPH + H+ (R00267, EC 1.1.1.42). Catalysed by isocitrate dehydrogenase: Entcl_2658.
* NADP+ => NADPH. 6-Phospho-D-gluconate + NADP+ <=> D-Ribulose 5-phosphate + CO2 + NADPH + H+ (R01528, EC 1.1.1.44). Catalysed by 6-phosphogluconate dehydrogenase: Entcl_1664.
* NADP+ => NADPH. beta-D-Glucose 6-phosphate + NADP+ <=> D-Glucono-1,5-lactone 6-phosphate + NADPH + H+ (R02736, EC 1.1.1.363, 1.1.1.49). Catalysed by glucose-6-phosphate 1-dehydrogenase: Entcl_1938.
* L-Ornithine => Putrescine. L-Ornithine <=> Putrescine + CO2 (R00670, EC 4.1.1.17). Catalysed by ornithine decarboxylase: Entcl_0780, Entcl_3124.
* Putrescine => Spermidine. S-Adenosylmethioninamine + Putrescine <=> 5'-Methylthioadenosine + Spermidine (R01920, EC 2.5.1.16). Catalysed by spermidine synthase: Entcl_3605.
* Cadaverine => Aminopropylcadaverine. S-Adenosylmethioninamine + Cadaverine <=> 5'-Methylthioadenosine + Aminopropylcadaverine (R08359, EC 2.5.1.16). Catalysed by spermidine synthase: Entcl_3605.

Compounds on the reference map, across all species
NADPH; NADP+; Acetyl-CoA; L-Glutamate; Glycine; Glutathione; Ascorbate; L-Ornithine; L-Cysteine; Glutathione disulfide; Putrescine; L-Amino acid; Spermidine; gamma-L-Glutamyl-L-cysteine; Spermine; RX; Cys-Gly; Cadaverine; 5-Oxoproline; Trypanothione; R-S-Glutathione; Trypanothione disulfide; Bis-gamma-glutamylcystine; (5-L-Glutamyl)-L-amino acid; Dehydroascorbate; S-Substituted L-cysteine; S-Substituted N-acetyl-L-cysteine; R-S-Cysteinylglycine; Glutathionylspermidine; Glutathionylspermine; Bis(glutathionyl)spermine; Bis(glutathionyl)spermine disulfide; Aminopropylcadaverine; Glutathionylaminopropylcadaverine; Homotrypanothione; Homotrypanothione disulfide; Tryparedoxin; Tryparedoxin disulfide

Modules complete in this genome
* Glutathione biosynthesis, glutamate => glutathione (M00118)

Related pathways
* Arginine biosynthesis; Alanine, aspartate and glutamate metabolism; Cysteine and methionine metabolism; Taurine and hypotaurine metabolism; Cyanoamino acid metabolism
